One subsystem of Gut microbiome atlas model msp_1185, a genome-scale metabolic model of unclassified Clostridiales 2 (metagenomic species pangenome msp_1185): 8 reactions.
The model file names no subsystems; reactions are grouped by the subsystem or pathway that their identifiers have in BiGG, VMH, KEGG or MetaCyc, so a group may be only a fragment of its pathway.

1. Hexosaminidase, EC 3.2.1.52
   H2O + Chitobiose => 2 N-Acetyl-D-glucosamine  (cytosol)

2. D-Glucosamine 1-phosphate 1,6-phosphomutase, EC 5.4.2.10, 5.4.2.2
   D-Glucosamine1-phosphate <=> D-Glucosamine phosphate  (cytosol)

3. Acetyl-CoA:D-glucosamine-1-phosphate N-acetyltransferase, EC 2.3.1.157, 2.3.1.4
   Acetyl-CoA + D-Glucosamine1-phosphate => CoA + H+ + N-Acetyl-D-glucosamine1-phosphate  (cytosol)

4. UTP:N-acetyl-alpha-D-glucosamine-1-phosphate uridylyltransferase, EC 2.7.7.23
   UTP + N-Acetyl-D-glucosamine1-phosphate <=> PPi + UDP-N-acetylglucosamine  (cytosol)

5. Phosphoenolpyruvate:UDP-N-acetyl-D-glucosamine, EC 2.5.1.7
   UDP-N-acetylglucosamine + Phosphoenolpyruvate <=> Phosphate + H+ + UDP-N-acetylglucosamine enolpyruvate  (cytosol)

6. UDP-N-acetylmuramate:NADP+ oxidoreductase, EC 1.1.1.158
   NADH + H+ + UDP-N-acetylglucosamine enolpyruvate => NAD + UDP-MurNAc  (cytosol)

7. UDP-N-acetylmuramate:NADP+ oxidoreductase, EC 1.1.1.158
   NADPH + H+ + UDP-N-acetylglucosamine enolpyruvate => NADP + UDP-MurNAc  (cytosol)

8. rxn07474, EC 2.6.1.-
   2-Oxoglutarate + UDP-L-Ara4N => L-Glutamate + UDP-L-Ara4O  (cytosol)

Subsystem: Amino sugar and nucleotide sugar metabolism